Organism: Oricola cellulosilytica. Proteins placed by automatic annotation (unreviewed entries).

Sub-pathway: D-ribose 5-phosphate from beta-D-ribopyranose
Step 2 of 2: ribokinase (EC 2.7.1.15). Genes: rbsK (E0D97_15635, A0A4R0PBV7), rbsK (E0D97_13690, A0A4R0PCY3)
  D-ribose + ATP = D-ribose 5-phosphate + ADP + H(+) [RHEA:13697]

Pathway: D-ribose degradation (carbohydrate metabolism) in Oricola cellulosilytica.
